# Peptidoglycan biosynthesis - Gymnodinialimonas sp. 57CJ19
KEGG pathway gyj00550
Organism: Gymnodinialimonas sp. 57CJ19 (Prokaryotes > Bacteria > Alphaproteobacteria > Gymnodinialimonas)
Derived from the reference map by orthology, which does not show that the pathway is active here.
Class: Metabolism > Glycan biosynthesis and metabolism

Peptidoglycan is a macromolecule made of long aminosugar strands cross-linked by short peptides. It forms the cell wall in bacteria surrounding the cytoplasmic membrane. The glycan strands are typically comprised of repeating N-acetylglucosamine (GlcNAc) and N-acetylmuramic acid (MurNAc) disaccharides. Each MurNAc is linked to a peptide of three to five amino acid residues. Disaccharide subunits are first assembled on the cytoplasmic side of the bacterial membrane on a polyisoprenoid anchor (lipid I and II). Polymerization of disaccharide subunits by transglycosylases and cross-linking of glycan strands by transpeptidases occur on the other side of the membrane. Bacterial cell wall biosynthesis inhibitors form a major class of antibiotics.

Reactions:
UDP-N-acetyl-alpha-D-glucosamine => UDP-N-acetyl-3-(1-carboxyvinyl)-D-glucosamine. Phosphoenolpyruvate + UDP-N-acetyl-alpha-D-glucosamine <=> UDP-N-acetyl-3-(1-carboxyvinyl)-D-glucosamine + Orthophosphate (R00660, EC 2.5.1.7). Catalysed by UDP-N-acetylglucosamine 1-carboxyvinyltransferase: murA (AADW23_10570).
UDP-N-acetyl-3-(1-carboxyvinyl)-D-glucosamine => UDP-N-acetylmuramate. UDP-N-acetylmuramate + NAD+ <=> UDP-N-acetyl-3-(1-carboxyvinyl)-D-glucosamine + NADH + H+ (R03191, EC 1.3.1.98). Catalysed by UDP-N-acetylmuramate dehydrogenase: murB (AADW23_15885).
UDP-N-acetylmuramate => UDP-N-acetylmuramoyl-L-alanine. ATP + UDP-N-acetylmuramate + L-Alanine <=> ADP + Orthophosphate + UDP-N-acetylmuramoyl-L-alanine (R03193, EC 6.3.2.8). Catalysed by UDP-N-acetylmuramate--alanine ligase: murC (AADW23_15915).
UDP-N-acetylmuramoyl-L-alanine => UDP-N-acetylmuramoyl-L-alanyl-D-glutamate. ATP + UDP-N-acetylmuramoyl-L-alanine + D-Glutamate <=> ADP + Orthophosphate + UDP-N-acetylmuramoyl-L-alanyl-D-glutamate (R02783, EC 6.3.2.9). Catalysed by UDP-N-acetylmuramoylalanine--D-glutamate ligase: murD (AADW23_15930).
UDP-N-acetylmuramoyl-L-alanyl-gamma-D-glutamyl-L-lysine + D-Alanyl-D-alanine => UDPMurNAc(oyl-L-Ala-D-gamma-Glu-L-Lys-D-Ala-D-Ala). ATP + UDP-N-acetylmuramoyl-L-alanyl-gamma-D-glutamyl-L-lysine + D-Alanyl-D-alanine <=> ADP + Orthophosphate + UDPMurNAc(oyl-L-Ala-D-gamma-Glu-L-Lys-D-Ala-D-Ala) (R04573, EC 6.3.2.10). Catalysed by UDP-N-acetylmuramoyl-tripeptide--D-alanyl-D-alanine ligase: murF (AADW23_15945).
UDPMurNAc(oyl-L-Ala-D-gamma-Glu-L-Lys-D-Ala-D-Ala) + di-trans,poly-cis-Undecaprenyl phosphate => MurAc(oyl-L-Ala-D-gamma-Glu-L-Lys-D-Ala-D-Ala)-diphospho-undecaprenol. UDPMurNAc(oyl-L-Ala-D-gamma-Glu-L-Lys-D-Ala-D-Ala) + di-trans,poly-cis-Undecaprenyl phosphate <=> UMP + MurAc(oyl-L-Ala-D-gamma-Glu-L-Lys-D-Ala-D-Ala)-diphospho-undecaprenol (R05629, EC 2.7.8.13). Catalysed by phospho-N-acetylmuramoyl-pentapeptide-transferase: mraY (AADW23_15940).
MurAc(oyl-L-Ala-D-gamma-Glu-L-Lys-D-Ala-D-Ala)-diphospho-undecaprenol => Undecaprenyl-diphospho-N-acetylmuramoyl-(N-acetylglucosamine)-L-alanyl-gamma-D-glutamyl-L-lysyl-D-alanyl-D-alanine. MurAc(oyl-L-Ala-D-gamma-Glu-L-Lys-D-Ala-D-Ala)-diphospho-undecaprenol + UDP-N-acetyl-alpha-D-glucosamine <=> Undecaprenyl-diphospho-N-acetylmuramoyl-(N-acetylglucosamine)-L-alanyl-gamma-D-glutamyl-L-lysyl-D-alanyl-D-alanine + UDP (R05662, EC 2.4.1.227). Catalysed by UDP-N-acetylglucosamine--N-acetylmuramyl-(pentapeptide) pyrophosphoryl-undecaprenol N-acetylglucosamine transferase: AADW23_15920.
UDP-N-acetylmuramoyl-L-alanyl-D-glutamate => UDP-N-acetylmuramoyl-L-alanyl-gamma-D-glutamyl-meso-2,6-diaminopimelate. ATP + UDP-N-acetylmuramoyl-L-alanyl-D-glutamate + meso-2,6-Diaminoheptanedioate <=> ADP + Orthophosphate + UDP-N-acetylmuramoyl-L-alanyl-gamma-D-glutamyl-meso-2,6-diaminopimelate (R02788, EC 6.3.2.13). Catalysed by UDP-N-acetylmuramoyl-L-alanyl-D-glutamate--2,6-diaminopimelate ligase: AADW23_15950.
UDP-N-acetylmuramoyl-L-alanyl-gamma-D-glutamyl-meso-2,6-diaminopimelate + D-Alanyl-D-alanine => UDP-N-acetylmuramoyl-L-alanyl-D-glutamyl-6-carboxy-L-lysyl-D-alanyl-D-alanine. ATP + UDP-N-acetylmuramoyl-L-alanyl-gamma-D-glutamyl-meso-2,6-diaminopimelate + D-Alanyl-D-alanine <=> ADP + Orthophosphate + UDP-N-acetylmuramoyl-L-alanyl-D-glutamyl-6-carboxy-L-lysyl-D-alanyl-D-alanine (R04617, EC 6.3.2.10). Catalysed by UDP-N-acetylmuramoyl-tripeptide--D-alanyl-D-alanine ligase: murF.
UDP-N-acetylmuramoyl-L-alanyl-D-glutamyl-6-carboxy-L-lysyl-D-alanyl-D-alanine + di-trans,poly-cis-Undecaprenyl phosphate => Undecaprenyl-diphospho-N-acetylmuramoyl-L-alanyl-D-glutamyl-meso-2,6-diaminopimeloyl-D-alanyl-D-alanine. UDP-N-acetylmuramoyl-L-alanyl-D-glutamyl-6-carboxy-L-lysyl-D-alanyl-D-alanine + di-trans,poly-cis-Undecaprenyl phosphate <=> UMP + Undecaprenyl-diphospho-N-acetylmuramoyl-L-alanyl-D-glutamyl-meso-2,6-diaminopimeloyl-D-alanyl-D-alanine (R05630, EC 2.7.8.13). Catalysed by phospho-N-acetylmuramoyl-pentapeptide-transferase: mraY.
Undecaprenyl-diphospho-N-acetylmuramoyl-L-alanyl-D-glutamyl-meso-2,6-diaminopimeloyl-D-alanyl-D-alanine => Undecaprenyl-diphospho-N-acetylmuramoyl-(N-acetylglucosamine)-L-alanyl-D-glutamyl-meso-2,6-diaminopimeloyl-D-alanyl-D-alanine. Undecaprenyl-diphospho-N-acetylmuramoyl-L-alanyl-D-glutamyl-meso-2,6-diaminopimeloyl-D-alanyl-D-alanine + UDP-N-acetyl-alpha-D-glucosamine <=> Undecaprenyl-diphospho-N-acetylmuramoyl-(N-acetylglucosamine)-L-alanyl-D-glutamyl-meso-2,6-diaminopimeloyl-D-alanyl-D-alanine + UDP (R05032, EC 2.4.1.227). Catalysed by UDP-N-acetylglucosamine--N-acetylmuramyl-(pentapeptide) pyrophosphoryl-undecaprenol N-acetylglucosamine transferase: AADW23_15920.
UDP-N-acetyl-3-(1-carboxyvinyl)-D-glucosamine => UDP-N-acetylmuramate. UDP-N-acetylmuramate + NADP+ <=> UDP-N-acetyl-3-(1-carboxyvinyl)-D-glucosamine + NADPH + H+ (R03192, EC 1.3.1.98). Catalysed by UDP-N-acetylmuramate dehydrogenase: murB.
D-Alanine <=> D-Alanyl-D-alanine. ATP + 2 D-Alanine <=> ADP + Orthophosphate + D-Alanyl-D-alanine (R01150, EC 6.3.2.4). Catalysed by D-alanine-D-alanine ligase: AADW23_15880.
trans,trans-Farnesyl diphosphate => di-trans,poly-cis-Undecaprenyl diphosphate. trans,trans-Farnesyl diphosphate + 8 Isopentenyl diphosphate <=> di-trans,poly-cis-Undecaprenyl diphosphate + 8 Diphosphate (R06447, EC 2.5.1.31). Catalysed by undecaprenyl diphosphate synthase: uppS (AADW23_13970).
di-trans,poly-cis-Undecaprenyl diphosphate => di-trans,poly-cis-Undecaprenyl phosphate. di-trans,poly-cis-Undecaprenyl diphosphate + H2O <=> di-trans,poly-cis-Undecaprenyl phosphate + Orthophosphate (R05627, EC 3.6.1.27). Catalysed by undecaprenyl-diphosphatase: AADW23_03815.

Other genes on the map:
mtgA (AADW23_03940): (GenBank) monofunctional biosynthetic peptidoglycan transglycosylase [K03814; EC 2.4.99.28]
AADW23_14450: PBP1A family penicillin-binding protein [K05366; EC 2.4.99.28, 3.4.16.4]
pbpC (AADW23_03875): (GenBank) penicillin-binding protein 1C [K05367; EC 2.4.99.28]
ftsW (AADW23_15925): (GenBank) putative lipid II flippase FtsW [K03588; EC 2.4.99.28]
rodA (AADW23_07695): (GenBank) rod shape-determining protein RodA [K05837; EC 2.4.99.28]
mrdA (AADW23_07700): (GenBank) penicillin-binding protein 2 [K05515; EC 3.4.16.4]
AADW23_15955: penicillin-binding protein 2 [K03587; EC 3.4.16.4]
AADW23_01685: D-alanyl-D-alanine carboxypeptidase family protein [K07258; EC 3.4.16.4]
AADW23_08725: D-alanyl-D-alanine carboxypeptidase family protein [K07258; EC 3.4.16.4]
dacB (AADW23_07770): (GenBank) D-alanyl-D-alanine carboxypeptidase/D-alanyl-D-alanine-endopeptidase [K07259; EC 3.4.16.4, 3.4.21.-]
